# Proteasome - Mycobacterium pseudoshottsii
KEGG pathway mpse03050
Organism: Mycobacterium pseudoshottsii (Prokaryotes > Bacteria > Actinomycetota > Mycobacterium)
Genes are placed on KEGG's reference pathway by orthology. The organism may not use every step.
Class: Genetic Information Processing > Folding, sorting and degradation

## Genes
- prcA (MPSD_31990): proteasome alpha subunit [K03432; EC 3.4.25.1]
- prcB (MPSD_32000): proteasome beta subunit [K03433; EC 3.4.25.1]
- mpa (MPSD_32060): proteasome-associated ATPase [K13527]
